EMBL GEMs Legionella longbeachae NSW150: Amino Acid Metabolism
Organism: Legionella longbeachae NSW150
3 reactions and 2 genes.
The model file names no subsystems; reactions are grouped by the subsystem or pathway that their identifiers have in BiGG, VMH, KEGG or MetaCyc, so a group may be only a fragment of its pathway.

reaction | equation | compartment | EC | gene rule | PMID
L-alanine dehydrogenase | L-Alanine + H2O + Nicotinamide adenine dinucleotide => H+ + Nicotinamide adenine dinucleotide - reduced + Ammonium + Pyruvate | cytosol | 1.4.1.1 | ald | -
Ornithine transacetylase | N2-Acetyl-L-ornithine + L-Glutamate <=> N-Acetyl-L-glutamate + Ornithine | cytosol | 2.3.1.35 | - | -
Phenylacetate-CoA ligase (indoleacetate) | ATP + Coenzyme A + Indole 3 acetate => AMP + Diphosphate + S-2-(indol-3-yl)acetyl-CoA | cytosol | - | LLO_RS14325 | -